phosphatidylserine and phosphatidylethanolamine biosynthesis I

Organism: Solanum tuberosum
Source: PotatoCyc table of 20230103 (computationally predicted pathway/genome database)

Steps:
1. a CDP-diacylglycerol + L-serine => CMP + a phosphatidylserine + H+ (EC 2.7.8.8; PHOSPHASERSYN-RXN)
   enzyme: phosphatidylserine synthase, encoded by Soltu.DM.04G002410, Soltu.DM.05G004340
2. a phosphatidylserine + H+ => a phosphatidylethanolamine + CO2 (EC 4.1.1.65; PHOSPHASERDECARB-RXN)
   enzyme: phosphatidylserine decarboxylase, encoded by Soltu.DM.01G044120, Soltu.DM.06G018040

Genes (4): Soltu.DM.04G002410, Soltu.DM.05G004340, Soltu.DM.01G044120, Soltu.DM.06G018040

Identifier: PWY-5669
Pathway class: Phosphatidylethanolamine Biosynthesis; Phosphatidylserine Biosynthesis
Linked pathways: glycerone phosphate -> glycolysis I (from glucose 6-phosphate); a CDP-diacylglycerol -> CDP-diacylglycerol biosynthesis I
Evidence in the reference record: experimental

Summary (from the reference record of this pathway):
Phospholipids are the major structural components of biological membranes in plants, animals, and yeasts. In plants, phospholipids predominate extra-chloroplast membranes including the plasma membrane, mitochondria membrane, endoplasmic reticulum, and microsomal membrane, with phosphatidylcholine and phosphatidylethanolamine being the major constituents. Phospholipids are mostly synthesized in the endoplasmic reticulum membrane. Once synthesized, they are transported to other phospholipid containing membranes. There are at least three different pathways contribute to phosphatidylethanolamine biosynthesis, the decarboxylation pathway (depicted here), the phosphoethanolamine transfer pathway (phosphatidylethanolamine biosynthesis II), and the base (head group) exchange reaction (an L-1-phosphatidylethanolamine + L-serine → a 3-O-sn-phosphatidyl-L-serine + ethanolamine). The phosphoethanolamine transfer pathway (phosphatidylethanolamine biosynthesis II) is believed to be the major pathway in phosphatidylserine biosynthesis.
